L-tyrosine biosynthesis in Lysinibacillus macroides

Class: Amino-acid biosynthesis. Proteins placed by automatic annotation (unreviewed entries).

Sub-pathway: (4-hydroxyphenyl)pyruvate from prephenate (NAD(+) route)
Step 1 of 1: prephenate dehydrogenase (EC 1.3.1.12). Genes: ADM90_07290 (A0A0N0CWK1)
  prephenate + NAD(+) = 3-(4-hydroxyphenyl)pyruvate + CO2 + NADH [RHEA:13869]
